One subsystem of 419474.10 (emmamglass/ProbioticsAndWomensHealth), a genome-scale metabolic model of Brucella haematophila: 13 reactions and 22 genes.
The model file names no subsystems; reactions are grouped by the subsystem or pathway that their identifiers have in BiGG, VMH, KEGG or MetaCyc, so a group may be only a fragment of its pathway.
Identifiers like och:CES85_2490 are KEGG genes, often of other species, which seem to stand in for this genome's matching genes.

- Succinate + Q ⇌ Fumarate + QH2 in the cytosol. Complex_II (EC 1.3.5.1), encoded by och:CES85_2490 or caba:SBC2_75270 or bme:BMEI0162 or oan:Oant_0951 or bmi:BMEA_A1957 or lhk:LHK_02418 or dal:Dalk_4444 or abae:CL176_00560.
- L-Malate ⇌ H2O + Fumarate in the cytosol. Fumarate Hydratase (EC 4.2.1.2), encoded by rpj:N234_35890 or oan:Oant_2225 or oan:Oant_3022 or ccv:CCV52592_0433.
- ATP + CoA + Succinate ⇌ ADP + Phosphate + Succinyl-CoA in the cytosol. Succinate Thiokinase (EC 6.2.1.5), encoded by oan:Oant_0932 or oan:Oant_0931.
- Succinyl-CoA + Dihydrolipoamide-E ⇌ S-Succinyldihydrolipoamide-E + CoA in the cytosol. 2-oxoacid dehydrogenase family protein (EC 2.3.1.61), encoded by ops:A8A54_17115.
- Enzyme N6-(lipoyl)lysine + 3-Carboxy-1-hydroxypropyl-ThPP ⇌ S-Succinyldihydrolipoamide-E + TPP in the cytosol. 2-oxoglutarate dehydrogenase E1 component, putative / oxoglutarate decarboxylase, putative / alpha-ketoglutaric dehydrogenase, putative (EC 1.2.4.2), encoded by bms:BR1923.
- 2-Oxoglutarate + TPP + H+ → 3-Carboxy-1-hydroxypropyl-ThPP + CO2 in the cytosol. 2-Oxoglutarate Dehydrogenase E1 Component, Putative / Oxoglutarate Decarboxylase, Putative / Alpha-Ketoglutaric Dehydrogenase, Putative (EC 1.2.4.2), encoded by bms:BR1923.
- ATP + Pyruvate + H2CO3 → ADP + Phosphate + Oxaloacetate + H+ in the cytosol. Pyruvic Carboxylase (EC 6.4.1.1), encoded by oan:Oant_1119.
- H2O + Acetyl-CoA + Oxaloacetate → CoA + H+ + Citrate in the cytosol. Citrate Synthase (EC 2.3.3.1, 2.3.3.16, 2.3.3.3), encoded by ops:A8A54_05350.
- Citrate ⇌ H2O + cis-Aconitate in the cytosol. Aconitate Hydratase (EC 4.2.1.3, 4.2.1.4), encoded by hyf:DTO96_101282 or oan:Oant_0105.
- H2O + cis-Aconitate ⇌ Isocitrate in the cytosol. Aconitate Hydratase, Cytoplasmic, Putative / Citrate Hydro-Lyase/Aconitase, Putative (EC 4.2.1.3), encoded by hyf:DTO96_101282 or oan:Oant_0105.
- Isocitrate + NADP ⇌ NADPH + H+ + Oxalosuccinate in the cytosol. Isocitrate:Nadp+ Oxidoreductase (EC 1.1.1.42), encoded by oan:Oant_1992.
- Oxalosuccinate + H+ → CO2 + 2-Oxoglutarate in the cytosol. IDH (ambiguous) (EC 1.1.1.42, 4.1.1.-), encoded by oan:Oant_1992.
- NAD + L-Malate ⇌ NADH + Oxaloacetate + H+ in the cytosol. Malate Dehydrogenase (Nad) (EC 1.1.1.299, 1.1.1.37), encoded by bme:BMEI0137.

Subsystem: Citrate cycle (TCA cycle)